Organism: Beta vulgaris subsp. vulgaris
Source: MapMan bin assignment (MapMan store resource 534)

Genes assigned to this bin (1):
- bv4_091790_yywt

MapMan bin: Vesicle trafficking > multi-pathway trafficking regulation > clathrin coated vesicle (CCV) machinery > AP-5 cargo adaptor complex > large subunit zeta (AP5Z)
Identifier: 22.5.1.6.1
Parent bin: Vesicle trafficking > multi-pathway trafficking regulation > clathrin coated vesicle (CCV) machinery > AP-5 cargo adaptor complex
